Organism: Lupinus albus
Source: MapMan bin assignment (PLAZA 5.0)

Genes assigned to this bin (3):
- Lalb_Chr06g0167331
- Lalb_Chr21g0310081
- Lalb_Chr04g0260311

MapMan bin: Cytoskeleton organisation > nuclear dynamics > nuclear shape determination > regulatory factor (NEAP)
Identifier: 20.4.3.3
Parent bin: Cytoskeleton organisation > nuclear dynamics > nuclear shape determination
